Malonyl-CoA biosynthesis in Streptococcus intermedius B196

Class: Lipid metabolism. Proteins placed by automatic annotation (unreviewed entries).

Sub-pathway: malonyl-CoA from acetyl-CoA
Step 1 of 1: biotin carboxylase (EC 6.3.4.14). Genes: accC (SIR_1433, T1ZEV4)
  N(6)-biotinyl-L-lysyl-[protein] + hydrogencarbonate + ATP = N(6)-carboxybiotinyl-L-lysyl-[protein] + ADP + phosphate + H(+) [RHEA:13501]
Step 1 of 1: acetyl-CoA carboxytransferase (EC 2.1.3.15). Genes: accD (SIR_1432, T1ZFR2), accA (SIR_1431, T1ZH20)
  N(6)-carboxybiotinyl-L-lysyl-[protein] + acetyl-CoA = N(6)-biotinyl-L-lysyl-[protein] + malonyl-CoA [RHEA:54728]
